# Tnks
Organism: Rattus norvegicus (translated from human by orthology)
Identifier: D3Z8Q6

Regulation collected from pathway and interaction resources:
- Rnf146 inhibits Tnks [ACSN, DIP, HINT, IntAct, SIGNOR; PMID 17825467, 19759537, 21478859, 21799911, 22154485, 22274711, 25327252, 29604130, 32698014]
- Gsk3b acts on Tnks [PhosphoSite, iPTMnet; PMID 17026964]
- Plk1 activates Tnks [PhosphoSite, SIGNOR; PMID 21818122]
- Binding partners, no direction known: Cnot12 [ELM, HINT, HPRD, LMPID, Lit-BM-17; PMID 12080061, 11854288]; Disc1 [HINT, IntAct, SPIKE; PMID 33961781, 17043677, 31413325, 17145710]; F7F9I0 [HINT, InnateDB, IntAct; PMID 17003112, 21251231, 26972000, 33961781, 24145445]; Fnbp1 [ELM, HPRD, IntAct, Lit-BM-17, SPIKE; PMID 14596906, 22153077, 17145710]; Lnpep [HINT, HPRD, InnateDB; PMID 10988299, 11802774, 12080061, 27594684]; Mcl1 [HPRD, Lit-BM-17; PMID 12475993]